A KEGG organism pathway
Organism: Candidatus Comchoanobacter bicostacola (Prokaryotes > Bacteria > other Gammaproteobacteria > Comchoanobacter)
Projected from a reference pathway through KEGG orthologs, so not all of it need apply to this organism.

[Reaction sequence 1]
Step 1: Pyruvate + Thiamin diphosphate => 2-(alpha-Hydroxyethyl)thiamine diphosphate. Pyruvate + Thiamin diphosphate <=> 2-(alpha-Hydroxyethyl)thiamine diphosphate + CO2 (R00014, EC 1.2.4.1). Catalysed by pyruvate dehydrogenase E1 component: aceE (MMH89_01130).
Step 2: 2-(alpha-Hydroxyethyl)thiamine diphosphate + Enzyme N6-(lipoyl)lysine <=> [Dihydrolipoyllysine-residue acetyltransferase] S-acetyldihydrolipoyllysine + Thiamin diphosphate (R03270, EC 1.2.4.1). Catalysed by pyruvate dehydrogenase E1 component: aceE.
Step 3: [Dihydrolipoyllysine-residue acetyltransferase] S-acetyldihydrolipoyllysine <=> Acetyl-CoA + Enzyme N6-(dihydrolipoyl)lysine. Acetyl-CoA + Enzyme N6-(dihydrolipoyl)lysine <=> CoA + [Dihydrolipoyllysine-residue acetyltransferase] S-acetyldihydrolipoyllysine (R02569, EC 2.3.1.12). Catalysed by pyruvate dehydrogenase E2 component (dihydrolipoyllysine-residue acetyltransferase): MMH89_01135.
Alternative to steps 1-3: Pyruvate => Acetyl-CoA. Pyruvate + CoA + NAD+ <=> Acetyl-CoA + CO2 + NADH + H+ (R00209, EC 1.2.1.104). Catalysed by pyruvate dehydrogenase E1 component: aceE; dihydrolipoyl dehydrogenase: lpdA (MMH89_01140); pyruvate dehydrogenase E2 component (dihydrolipoyllysine-residue acetyltransferase): MMH89_01135.
Step 4: Enzyme N6-(dihydrolipoyl)lysine <=> Enzyme N6-(lipoyl)lysine. Enzyme N6-(dihydrolipoyl)lysine + NAD+ <=> Enzyme N6-(lipoyl)lysine + NADH + H+ (R07618, EC 1.8.1.4). Catalysed by dihydrolipoyl dehydrogenase: lpdA.

[Further reactions]
(S)-Malate <=> Pyruvate + CO2. (S)-Malate + NADP+ <=> Pyruvate + CO2 + NADPH + H+ (R00216, EC 1.1.1.40). Catalysed by malate dehydrogenase (oxaloacetate-decarboxylating)(NADP+): MMH89_03035.
Oxaloacetate <=> (S)-Malate. (S)-Malate + NAD+ <=> Oxaloacetate + NADH + H+ (R00342, EC 1.1.1.37). Catalysed by malate dehydrogenase: MMH89_02890.
Acetyl-CoA => Acetoacetyl-CoA. 2 Acetyl-CoA <=> CoA + Acetoacetyl-CoA (R00238, EC 2.3.1.9). Catalysed by acetyl-CoA C-acetyltransferase: MMH89_01530.
(S)-Malate <=> Fumarate. (S)-Malate <=> Fumarate + H2O (R01082, EC 4.2.1.2). Catalysed by fumarate hydratase, class II: MMH89_01615.

Name of this pathway: Pyruvate metabolism - Candidatus Comchoanobacter bicostacola
KEGG pathway gbac00620
Class: Metabolism > Carbohydrate metabolism

[Modules complete in this genome]
Pyruvate oxidation, pyruvate => acetyl-CoA (M00307)
